Organism: Paraburkholderia ultramafica. Proteins placed by automatic annotation (unreviewed entries).

Sub-pathway: phosphatidate from CDP-diacylglycerol
Step 1 of 1: CDP-diacylglycerol diphosphatase (EC 3.6.1.26). Genes: cdh (LMG28614_03518, A0A6S7B9K5)
  a CDP-1,2-diacyl-sn-glycerol + H2O = a 1,2-diacyl-sn-glycero-3-phosphate + CMP + 2 H(+) [RHEA:15221]

Pathway: CDP-diacylglycerol degradation (phospholipid metabolism) in Paraburkholderia ultramafica.
